Malonyl-CoA biosynthesis in Pararhizobium antarcticum

Class: Lipid metabolism. Proteins placed by automatic annotation (unreviewed entries).

Sub-pathway: malonyl-CoA from acetyl-CoA
Step 1 of 1: biotin carboxylase (EC 6.3.4.14). Genes: AX760_11140 (A0A657LWX4)
  N(6)-biotinyl-L-lysyl-[protein] + hydrogencarbonate + ATP = N(6)-carboxybiotinyl-L-lysyl-[protein] + ADP + phosphate + H(+) [RHEA:13501]
Step 1 of 1: acetyl-CoA carboxytransferase (EC 2.1.3.15). Genes: accA (AX760_05995, A0A657LP51), accD (AX760_14215, A0A657LYN0)
  N(6)-carboxybiotinyl-L-lysyl-[protein] + acetyl-CoA = N(6)-biotinyl-L-lysyl-[protein] + malonyl-CoA [RHEA:54728]
